Clusters of the STRING functional association network
Organism: Corchorus olitorius
Each line gives the genes, then the name.

COLO4_37598, COLO4_34996, COLO4_33787, COLO4_31164, COLO4_31163, COLO4_29821, COLO4_28449, COLO4_28253, COLO4_27669, COLO4_23857, COLO4_21163, COLO4_18738, COLO4_18584, COLO4_17829, COLO4_12546, COLO4_12545, COLO4_12311, COLO4_10091, COLO4_09354, COLO4_06519, COLO4_04874 -> Steroid biosynthesis
COLO4_37598, COLO4_31164, COLO4_31163, COLO4_21163, COLO4_18738, COLO4_18584, COLO4_17829, COLO4_12546, COLO4_12545, COLO4_12311, COLO4_10091, COLO4_09354 -> Mixed, incl. 3-beta-hydroxy-delta5-steroid dehydrogenase activity, and Sterol delta7 reductase activity
COLO4_37598, COLO4_31164, COLO4_31163, COLO4_21163, COLO4_18584, COLO4_12546, COLO4_10091 -> Mixed, incl. 3-beta-hydroxysteroid dehydrogenase/C4-decarboxylase activity, and Sterol delta7 reductase activity
COLO4_29821, COLO4_28253, COLO4_27669, COLO4_23857, COLO4_06519, COLO4_04874 -> Sterol methyltransferase C-terminal, and Cholesterol biosynthesis via lathosterol
COLO4_26634, COLO4_20605, COLO4_20606, COLO4_17828, COLO4_17830, COLO4_11622, COLO4_07471 -> Squalene epoxidase, and Terpene synthase, conserved site
COLO4_37499, COLO4_35687, COLO4_34953, COLO4_31068, COLO4_26633 -> Terpene synthase, conserved site, and Squalene epoxidase
COLO4_24552, COLO4_16925, COLO4_16926, COLO4_16918, COLO4_12286, COLO4_03723 -> Isopentenyl diphosphate biosynthetic process, mevalonate pathway, and Hydroxymethylglutaryl-coenzyme A reductase
COLO4_22464, COLO4_21767, COLO4_21254, COLO4_08644, COLO4_07782 -> Ubiquitin-conjugating enzyme, active site
COLO4_33739, COLO4_26260, COLO4_24674, COLO4_17086, COLO4_05262 -> Brassinosteroid homeostasis
COLO4_36695, COLO4_34939, COLO4_34487, COLO4_33904, COLO4_33033, COLO4_32814, COLO4_31741, COLO4_30680, COLO4_28025, COLO4_24062, COLO4_23502, COLO4_22935, COLO4_20395, COLO4_19114, COLO4_18818, COLO4_17084, COLO4_16652, COLO4_15503, COLO4_14331, COLO4_14205, COLO4_13298, COLO4_12724, COLO4_12706, COLO4_12582, COLO4_12581, COLO4_12584, COLO4_12449, COLO4_12295, COLO4_10146, COLO4_08575, COLO4_08589 -> Cutin, suberine and wax biosynthesis, and 3-Oxoacyl-[acyl-carrier-protein (ACP)] synthase III
COLO4_36695, COLO4_34487, COLO4_33904, COLO4_31741, COLO4_30680, COLO4_23502, COLO4_22935, COLO4_19114, COLO4_18818, COLO4_15503, COLO4_14331, COLO4_14205, COLO4_12724, COLO4_12706, COLO4_08589 -> Mixed, incl. Alkane 1-monooxygenase activity, and Plant seed peroxidase activity
COLO4_33904, COLO4_31741, COLO4_30680, COLO4_23502, COLO4_22935, COLO4_12724, COLO4_08589 -> Mixed, incl. Aromatase activity, and Glucose-methanol-choline oxidoreductase
COLO4_34939, COLO4_33033, COLO4_28025, COLO4_20395, COLO4_17084, COLO4_12582, COLO4_12584, COLO4_12449, COLO4_12295, COLO4_10146 -> Mixed, incl. Sporopollenin biosynthetic process, and 3-Oxoacyl-[acyl-carrier-protein (ACP)] synthase III
COLO4_34939, COLO4_33033, COLO4_12584, COLO4_12449, COLO4_12295 -> Mixed, incl. 3-Oxoacyl-[acyl-carrier-protein (ACP)] synthase III, and Sporopollenin biosynthetic process
COLO4_29192, COLO4_25703, COLO4_22090, COLO4_19674, COLO4_14612 -> Mixed, incl. Fatty acid alpha-hydroxylase activity, and Progesterone 5-alpha-reductase activity
COLO4_36948, COLO4_32630, COLO4_31439, COLO4_29684, COLO4_29422, COLO4_29416, COLO4_29424, COLO4_29404, COLO4_29420, COLO4_29405, COLO4_29403, COLO4_29401, COLO4_29412, COLO4_26837, COLO4_26836, COLO4_23372, COLO4_20309, COLO4_19928, COLO4_19925, COLO4_19918, COLO4_19922, COLO4_18428, COLO4_17964, COLO4_17040, COLO4_13738, COLO4_11593, COLO4_11379, COLO4_11274, COLO4_07485, COLO4_06287, COLO4_04901 -> Mixed, incl. Wax biosynthesis, and Long-chain-alcohol O-fatty-acyltransferase activity
COLO4_32630, COLO4_29422, COLO4_29424, COLO4_29404, COLO4_29420, COLO4_29405, COLO4_29403, COLO4_29412, COLO4_20309, COLO4_19928, COLO4_19925, COLO4_19922, COLO4_18428, COLO4_17964, COLO4_13738, COLO4_11379, COLO4_11274, COLO4_06287, COLO4_04901 -> fatty-acyl-CoA metabolic process, and Long-chain-alcohol O-fatty-acyltransferase activity
COLO4_32630, COLO4_29404, COLO4_29420, COLO4_29405, COLO4_29412, COLO4_20309, COLO4_19928, COLO4_19925, COLO4_19922, COLO4_06287, COLO4_04901 -> fatty-acyl-CoA metabolic process, and Long-chain-alcohol O-fatty-acyltransferase activity
COLO4_29404, COLO4_29420, COLO4_20309, COLO4_19928, COLO4_19922, COLO4_06287 -> fatty-acyl-CoA metabolic process, and Petal morphogenesis
COLO4_29422, COLO4_29424, COLO4_18428, COLO4_17964, COLO4_11379 -> Male sterility protein, and Chalcone/stilbene synthase, active site
COLO4_36948, COLO4_31439, COLO4_26837, COLO4_26836, COLO4_23372, COLO4_17040, COLO4_11593 -> Glycosyltransferase 34, and o-succinylbenzoate-CoA ligase activity
COLO4_30283, COLO4_28573, COLO4_28574, COLO4_24898, COLO4_10161 -> Mixed, incl. Phytoalexin biosynthetic process, and UDP-glycosyltransferase family, conserved site
COLO4_36113, COLO4_34990, COLO4_29228, COLO4_23034, COLO4_17533, COLO4_13786, COLO4_12521, COLO4_12451 -> Histone ubiquitination
COLO4_38511, COLO4_35973, COLO4_34013, COLO4_33941, COLO4_33586, COLO4_31287, COLO4_31057, COLO4_29642, COLO4_29643, COLO4_29645, COLO4_29648, COLO4_29497, COLO4_28512, COLO4_28148, COLO4_27432, COLO4_25830, COLO4_25382, COLO4_25347, COLO4_22248, COLO4_20969, COLO4_20557, COLO4_20314, COLO4_18651, COLO4_18171, COLO4_18114, COLO4_17711, COLO4_17408, COLO4_12447, COLO4_11524, COLO4_11419, COLO4_11278, COLO4_10366, COLO4_10056, COLO4_08377, COLO4_07983, COLO4_06098, COLO4_04858, COLO4_00003 -> Carotenoid biosynthesis, and Bud dilation
COLO4_38511, COLO4_35973, COLO4_34013, COLO4_33941, COLO4_31057, COLO4_29642, COLO4_29643, COLO4_29645, COLO4_29648, COLO4_29497, COLO4_28148, COLO4_27432, COLO4_25830, COLO4_25347, COLO4_22248, COLO4_20557, COLO4_20314, COLO4_18171, COLO4_18114, COLO4_17711, COLO4_17408, COLO4_11419, COLO4_11278, COLO4_10366, COLO4_10056, COLO4_08377, COLO4_07983, COLO4_06098, COLO4_04858, COLO4_00003 -> Carotenoid biosynthesis
COLO4_38511, COLO4_35973, COLO4_34013, COLO4_33941, COLO4_29497, COLO4_28148, COLO4_27432, COLO4_22248, COLO4_20557, COLO4_18171, COLO4_18114, COLO4_17711, COLO4_11419, COLO4_10056, COLO4_08377, COLO4_07983, COLO4_06098, COLO4_04858, COLO4_00003 -> Carotenoid metabolic process, and Beta-carotene isomerase D27-like
COLO4_34013, COLO4_33941, COLO4_27432, COLO4_22248, COLO4_20557, COLO4_11419, COLO4_10056, COLO4_08377, COLO4_06098, COLO4_00003 -> Xanthophyll biosynthetic process, and VDE lipocalin domain
COLO4_33941, COLO4_27432, COLO4_20557, COLO4_11419, COLO4_08377 -> Xanthophyll biosynthetic process
COLO4_38511, COLO4_35973, COLO4_17711, COLO4_07983, COLO4_04858 -> Carotene biosynthetic process, and Prolycopene isomerase-like
COLO4_31057, COLO4_29642, COLO4_29645, COLO4_29648, COLO4_25830, COLO4_25347, COLO4_20314, COLO4_17408, COLO4_11278, COLO4_10366 -> Terpene catabolic process, and Apocarotenoid biosynthetic process
COLO4_25830, COLO4_25347, COLO4_20314, COLO4_17408, COLO4_10366 -> Apocarotenoid biosynthetic process
COLO4_33586, COLO4_31287, COLO4_28512, COLO4_20969, COLO4_12447, COLO4_11524 -> Bud dilation, and Strigolactone metabolic process
COLO4_38332, COLO4_36896, COLO4_36254, COLO4_36200, COLO4_33168, COLO4_33166, COLO4_32789, COLO4_32653, COLO4_32587, COLO4_32611, COLO4_32413, COLO4_31680, COLO4_31752, COLO4_30618, COLO4_30623, COLO4_30616, COLO4_28756, COLO4_28765, COLO4_28757, COLO4_28718, COLO4_28743, COLO4_26780, COLO4_26511, COLO4_26276, COLO4_26275, COLO4_25339, COLO4_25337, COLO4_25331, COLO4_24489, COLO4_24109, COLO4_23801, COLO4_22721, COLO4_22238, COLO4_22235, COLO4_22237, COLO4_21907, COLO4_18550, COLO4_16749, COLO4_16113, COLO4_10881, COLO4_10875, COLO4_10666, COLO4_10053, COLO4_09649, COLO4_08324, COLO4_07866, COLO4_06746, COLO4_06709, COLO4_00304 -> Flavonoid biosynthetic process, and Apocarotenoid metabolic process
COLO4_38332, COLO4_36896, COLO4_36200, COLO4_32789, COLO4_30618, COLO4_30623, COLO4_30616, COLO4_28756, COLO4_28765, COLO4_28757, COLO4_28718, COLO4_28743, COLO4_26780, COLO4_26276, COLO4_26275, COLO4_24489, COLO4_24109, COLO4_23801, COLO4_22721, COLO4_21907, COLO4_10881, COLO4_10875, COLO4_10053, COLO4_08324, COLO4_07866, COLO4_06746 -> Flavonoid biosynthetic process
COLO4_38332, COLO4_36896, COLO4_36200, COLO4_32789, COLO4_30623, COLO4_30616, COLO4_28765, COLO4_28718, COLO4_26780, COLO4_26276, COLO4_26275, COLO4_24489, COLO4_24109, COLO4_23801, COLO4_22721, COLO4_21907, COLO4_10881, COLO4_10875, COLO4_08324, COLO4_07866, COLO4_06746 -> Flavonoid biosynthetic process
COLO4_38332, COLO4_36896, COLO4_36200, COLO4_32789, COLO4_26780, COLO4_26276, COLO4_26275, COLO4_24489, COLO4_24109, COLO4_23801, COLO4_22721, COLO4_21907, COLO4_10881, COLO4_08324, COLO4_07866, COLO4_06746 -> Mixed, incl. Extrinsic component of endoplasmic reticulum membrane, and Flavonol synthase activity
COLO4_38332, COLO4_36896, COLO4_32789, COLO4_26780, COLO4_26276, COLO4_24489, COLO4_21907, COLO4_10881, COLO4_08324, COLO4_06746 -> Mixed, incl. Flavonol synthase activity, and Naringenin 3-dioxygenase activity
COLO4_38332, COLO4_36896, COLO4_26780, COLO4_26276, COLO4_24489 -> Flavonol synthase activity, and Flavanone 4-reductase activity
COLO4_36254, COLO4_33168, COLO4_33166, COLO4_32653, COLO4_32611, COLO4_32413, COLO4_31680, COLO4_26511, COLO4_25339, COLO4_25337, COLO4_25331, COLO4_22238, COLO4_22235, COLO4_22237, COLO4_18550, COLO4_16749, COLO4_16113, COLO4_10666, COLO4_09649, COLO4_06709, COLO4_00304 -> Apocarotenoid metabolic process, and Anthocyanin biosynthesis
COLO4_33168, COLO4_33166, COLO4_32653, COLO4_32413, COLO4_31680, COLO4_26511, COLO4_25339, COLO4_25337, COLO4_25331, COLO4_22238, COLO4_22237, COLO4_18550, COLO4_16749, COLO4_10666, COLO4_09649 -> Apocarotenoid metabolic process, and Anthocyanin biosynthesis
